Organism: Pisum sativum
Source: MapMan bin assignment (PLAZA 5.0)

Genes assigned to this bin (3):
- Psat3g073800
- Psat5g162960
- Psat5g037320

MapMan bin: Chromatin organisation > nucleosome remodeling > SWR1 chromatin remodeling complex > helicase component RVB
Identifier: 12.4.4.5
Parent bin: Chromatin organisation > nucleosome remodeling > SWR1 chromatin remodeling complex
